Adrenergic signaling in cardiomyocytes - Alligator mississippiensis (American alligator)
KEGG pathway amj04261
Organism: Alligator mississippiensis (American alligator) (Eukaryotes > Animals > Reptiles > Crocodylia)
The steps and any description are KEGG's general ones. This genome's genes are matched to them by orthology.
Class: Organismal Systems > Circulatory system

Cardiac myocytes express at least six subtypes of adrenergic receptor (AR) which include three subtypes of beta-AR (beta-1, beta-2, beta-3) and three subtypes of the alpha-1-AR (alpha-1A, alpha-1B, and alpha-1C). In the human heart the beta-1-AR is the pre- dominate receptor. Acute sympathetic stimulation of cardiac beta-1-ARs induces positive inotropic and chronotropic effects, the most effective mechanism to acutely increase output of the heart, by coupling to Gs, formation of cAMP by adenylyl cyclase (AC), and PKA- dependent phosphorylation of various target proteins (e.g., ryanodine receptor [RyR]; phospholamban [PLB], troponin I [TnI], and the L-type Ca2+ channel [LTCC]). Chronic beta-1-AR stimulation is detrimental and induces cardiomyocyte hypertrophy and apoptosis. beta-2-AR coupled to Gs exerts a proapoptotic action as well as beta-1-AR, while beta-2-AR coupled to Gi exerts an antiapoptotic action.

[Interactions and regulation (reference wiring, genes placed by orthology)]
* L-Noradrenaline activates ADRB1 and ADRB2.
* ADRB1 activates GNAS.
* GNAS activates ADCY1 group (ADCY1, ADCY2, ADCY3, ADCY4, ADCY5, ADCY6, ADCY7, ADCY8, ADCY9).
* ADCY1 group activates RAPGEF3/RAPGEF4.
* RAPGEF3/RAPGEF4 activates MAPK12 group (MAPK12, MAPK11, MAPK13, MAPK14).
* ADRB2 activates GNAS and GNAI2/GNAI1/GNAI3.
* GNAI2/GNAI1/GNAI3 activates MAPK1/106737342 [ERK]/109282845 [ERK] and PIK3CG/PIK3R5/PIK3R6.
* PIK3CG/PIK3R5/PIK3R6 activates AKT2/AKT3/AKT1.
* L-Adrenaline activates ADRB1 and ADRB2.
* Isoproterenol activates ADRB1 and ADRB2.
* KCNK2 binds BVES/POPDC2.
* 3',5'-Cyclic AMP activates PRKACB/PRKACA and BVES/POPDC2.
* PRKACB/PRKACA activates ATP1A3 group (ATP1A3, ATP1A2, ATP1A1, ATP1B4, ATP1B2, ATP1B3, ATP1B1, FXYD2), SLC9A1, KCNQ1/KCNE1/102562053 [KCNQ1], ATP2B2 group (ATP2B2, ATP2B3, ATP2B4, ATP2B1), SLC8A3/SLC8A1/106737581 [SLC8A], SCN1B/SCN4B/102565252 [SCN5A], CACNA1C group (CACNA1C, CACNA1D, CACNA1F, CACNA1S, CACNB1, CACNB2, CACNB3, CACNB4, CACNA2D1, CACNA2D2, CACNA2D3, CACNA2D4, CACNG1, CACNG2, CACNG3, CACNG4, CACNG5, CACNG6, CACNG7, CACNG8), RYR2, TNNI3, PLN, PPP1R1A and CREB1 group (CREB1, ATF2, ATF4, CREB3L4, CREB3L3, CREB3L2, CREB3, CREB3L1, CREB5, ATF6B) by phosphorylation.
* TNNI3 binds TPM1 group (TPM1, TPM2, TPM3, TPM4).
* TPM1 group binds ACTC1/102570695 [ACTC1].
* ACTC1/102570695 [ACTC1] binds MYH6 group (MYH6, MYL2, MYL3, MYL4).
* PLN binds ATP2A3/ATP2A1/ATP2A2.
* PPP1R1A inhibits PPP1CB/PPP1CC/PPP1CA.
* PPP1CB/PPP1CC/PPP1CA activates PLN by dephosphorylation.
* PPP2CB group (PPP2CB, PPP2CA, PPP2R1A, PPP2R2A, PPP2R2C, PPP2R2D, PPP2R2B, PPP2R3B, PPP2R3A, PPP2R3C, PPP2R5C, PPP2R5A, PPP2R5B, PPP2R5D, PPP2R5E) inhibits CACNA1C group and RYR2 by dephosphorylation.
* Calcium cation activates CALM1 group (CALM1, CALM2, CALM3, CALML6, CALML4, 102558691 [CALM]) and RYR2.
* CALM1 group activates CAMK2D group (CAMK2D, CAMK2G, CAMK2B, CAMK2A).
* CAMK2D group activates SCN1B/SCN4B/102565252 [SCN5A], CACNA1C group and RYR2 by phosphorylation.
* PPP1CB/PPP1CC/PPP1CA inhibits CACNA1C group and RYR2 by dephosphorylation.
* Calcium cation binds TNNC1.
* TNNC1 binds TNNT2 and TNNI3.
* TNNT2 binds TNNI3.
* TNNT2 dissociates from ACTC1/102570695 [ACTC1].
* PPP2CB group inhibits PPP1R1A by dephosphorylation.
* CREM inhibits BCL2 and CREB1 group.
* L-Noradrenaline activates ADRA1A/ADRA1D.
* ADRA1A/ADRA1D activates GNAQ.
* GNAQ activates PLCB3 group (PLCB3, PLCB2, PLCB1, PLCB4).
* PLCB3 group activates Diacylglycerol and D-myo-Inositol 1,4,5-trisphosphate.
* Diacylglycerol activates PRKCA.
* PRKCA activates PPP1R1A by phosphorylation.
* PRKCA activates MAPK1/106737342 [ERK]/109282845 [ERK].
* MAPK1/106737342 [ERK]/109282845 [ERK] activates RPS6KA5.
* RPS6KA5 activates CREB1 group by phosphorylation.
* L-Adrenaline activates ADRA1A/ADRA1D.
* AGT activates AGTR1/AGTR2.
* AGTR1/AGTR2 activates GNAQ.
* PPP2CB group inhibits TNNI3 by dephosphorylation.
* Calcium cation activates PRKCA.

[Genes]
* ADRB1 (102574660): adrenoceptor beta 1 [K04141]
* ADRB2 (102567188): adrenoceptor beta 2 [K04142]
* GNAS (102563836): GNAS complex locus [K04632]
* ADCY1 (102573818): adenylate cyclase 1 [K08041; EC 4.6.1.1]
* ADCY2 (102562034): adenylate cyclase 2 [K08042; EC 4.6.1.1]
* ADCY3 (102566746): adenylate cyclase 3 [K08043; EC 4.6.1.1]
* ADCY4 (102558956): adenylate cyclase 4 [K08044; EC 4.6.1.1]
* ADCY5 (102562224): adenylate cyclase 5 [K08045; EC 4.6.1.1]
* ADCY6 (102573402): adenylate cyclase 6 [K08046; EC 4.6.1.1]
* ADCY7 (102566330): adenylate cyclase 7 [K08047; EC 4.6.1.1]
* ADCY8 (102562540): adenylate cyclase 8 [K08048; EC 4.6.1.1]
* ADCY9 (102574362): adenylate cyclase 9 [K08049; EC 4.6.1.1]
* BVES (102570572): blood vessel epicardial substance [K21108]
* POPDC2 (102567122): popeye domain containing 2 [K26206]
* KCNK2 (102576820): potassium two pore domain channel subfamily K member 2 [K04913]
* PRKACB (102572143): protein kinase cAMP-activated catalytic subunit beta [K04345; EC 2.7.11.11]
* PRKACA (106737076): cAMP-dependent protein kinase catalytic subunit alpha [K04345; EC 2.7.11.11]
* ATP1A3 (106737151): sodium/potassium-transporting ATPase subunit alpha-3 [K01539; EC 7.2.2.13]
* ATP1A2 (102575084): sodium/potassium-transporting ATPase subunit alpha-2 [K01539; EC 7.2.2.13]
* ATP1A1 (102567591): ATPase Na+/K+ transporting subunit alpha 1 [K01539; EC 7.2.2.13]
* ATP1B4 (102565782): ATPase Na+/K+ transporting family member beta 4 [K01540]
* ATP1B2 (102570388): sodium/potassium-transporting ATPase subunit beta-2 [K01540]
* ATP1B3 (102559077): ATPase Na+/K+ transporting subunit beta 3 [K01540]
* ATP1B1 (102573901): ATPase Na+/K+ transporting subunit beta 1 [K01540]
* FXYD2 (102573878): sodium/potassium-transporting ATPase subunit gamma [K01538]
* SLC9A1 (102575554): solute carrier family 9 member A1 [K05742]
* KCNQ1 (102563434): potassium voltage-gated channel subfamily Q member 1 [K04926]
* 102562053: potassium voltage-gated channel subfamily KQT member 1 [K04926]
* KCNE1 (102559908): potassium voltage-gated channel subfamily E regulatory subunit 1 [K04894]
* ATP2B2 (106736870): plasma membrane calcium-transporting ATPase 2 [K05850; EC 7.2.2.10]
* ATP2B3 (102574612): ATPase plasma membrane Ca2+ transporting 3 [K05850; EC 7.2.2.10]
* ATP2B4 (102566828): ATPase plasma membrane Ca2+ transporting 4 [K05850; EC 7.2.2.10]
* ATP2B1 (102564127): ATPase plasma membrane Ca2+ transporting 1 [K05850; EC 7.2.2.10]
* 106737581: sodium/calcium exchanger 2 [K05849]
* SLC8A3 (102575838): solute carrier family 8 member A3 [K05849]
* SLC8A1 (102573547): solute carrier family 8 member A1 [K05849]
* 102565252: sodium channel protein type 5 subunit alpha [K04838]
* SCN1B (102568564): sodium voltage-gated channel beta subunit 1 [K04845]
* SCN4B (102572946): sodium voltage-gated channel beta subunit 4 [K04848]
* CACNA1C (102575519): calcium voltage-gated channel subunit alpha1 C [K04850]
* CACNA1D (102576817): calcium voltage-gated channel subunit alpha1 D [K04851]
* CACNA1F (102563169): calcium voltage-gated channel subunit alpha1 F [K04853]
* CACNA1S (102563699): calcium voltage-gated channel subunit alpha1 S [K04857]
* CACNB1 (102559323): calcium voltage-gated channel auxiliary subunit beta 1 [K04862]
* CACNB2 (102559343): calcium voltage-gated channel auxiliary subunit beta 2 [K04863]
* CACNB3 (102559082): calcium voltage-gated channel auxiliary subunit beta 3 [K04864]
* CACNB4 (106736635): calcium voltage-gated channel auxiliary subunit beta 4 [K04865]
* CACNA2D1 (102565821): calcium voltage-gated channel auxiliary subunit alpha2delta 1 [K04858]
* CACNA2D2 (102558555): calcium voltage-gated channel auxiliary subunit alpha2delta 2 [K04859]
* CACNA2D3 (102570532): calcium voltage-gated channel auxiliary subunit alpha2delta 3 [K04860]
* CACNA2D4 (106736655): calcium voltage-gated channel auxiliary subunit alpha2delta 4 [K04861]
* CACNG1 (102565332): calcium voltage-gated channel auxiliary subunit gamma 1 [K04866]
* CACNG2 (102561501): calcium voltage-gated channel auxiliary subunit gamma 2 [K04867]
* CACNG3 (102572864): calcium voltage-gated channel auxiliary subunit gamma 3 [K04868]
* CACNG4 (102572607): calcium voltage-gated channel auxiliary subunit gamma 4 [K04869]
* CACNG5 (102572375): calcium voltage-gated channel auxiliary subunit gamma 5 [K04870]
* CACNG6 (102570210): calcium voltage-gated channel auxiliary subunit gamma 6 [K04871]
* CACNG7 (102569742): calcium voltage-gated channel auxiliary subunit gamma 7 [K04872]
* CACNG8 (102569980): calcium voltage-gated channel auxiliary subunit gamma 8 [K04873]
* CALM1 (102574007): calmodulin 1 [K02183]
* CALM2 (102573656): calmodulin 2 [K02183]
* CALM3 (102558596): calmodulin [K02183]
* 102558691: calmodulin-alpha [K02183]
* CALML6 (102561470): calmodulin like 6 [K02183]
* CALML4 (102577125): calmodulin like 4 [K02183]
* CAMK2D (102570318): calcium/calmodulin dependent protein kinase II delta [K04515; EC 2.7.11.17]
* CAMK2G (102562159): calcium/calmodulin dependent protein kinase II gamma [K04515; EC 2.7.11.17]
* CAMK2B (102564631): calcium/calmodulin-dependent protein kinase type II subunit beta [K04515; EC 2.7.11.17]
* CAMK2A (106736808): calcium/calmodulin dependent protein kinase II alpha [K04515; EC 2.7.11.17]
* RYR2 (102572051): ryanodine receptor 2 [K04962]
* PPP2CB (102576713): protein phosphatase 2 catalytic subunit beta [K04382; EC 3.1.3.16]
* PPP2CA (102576911): protein phosphatase 2 catalytic subunit alpha [K04382; EC 3.1.3.16]
* PPP2R1A (102571411): protein phosphatase 2 scaffold subunit Aalpha [K03456]
* PPP2R2A (102572311): protein phosphatase 2 regulatory subunit Balpha [K04354]
* PPP2R2C (102559987): protein phosphatase 2 regulatory subunit Bgamma [K04354]
* PPP2R2D (102574203): protein phosphatase 2 regulatory subunit Bdelta [K04354]
* PPP2R2B (102574435): protein phosphatase 2 regulatory subunit Bbeta [K04354]
* PPP2R3B (106737028): protein phosphatase 2 regulatory subunit B''beta [K11583]
* PPP2R3A (102562834): protein phosphatase 2 regulatory subunit B''alpha [K11583]
* PPP2R3C (102559220): protein phosphatase 2 regulatory subunit B''gamma [K11583]
* PPP2R5C (102567782): protein phosphatase 2 regulatory subunit B'gamma [K11584]
* PPP2R5A (106737003): protein phosphatase 2 regulatory subunit B'alpha [K11584]
* PPP2R5B (102559929): protein phosphatase 2 regulatory subunit B'beta [K11584]
* PPP2R5D (102562888): protein phosphatase 2 regulatory subunit B'delta [K11584]
* PPP2R5E (102564365): protein phosphatase 2 regulatory subunit B'epsilon [K11584]
* PPP1CB (102560817): protein phosphatase 1 catalytic subunit beta [K06269; EC 3.1.3.16]
* PPP1CC (102564750): protein phosphatase 1 catalytic subunit gamma [K06269; EC 3.1.3.16]
* PPP1CA (102565419): protein phosphatase 1 catalytic subunit alpha [K06269; EC 3.1.3.16]
* TNNC1 (102576773): troponin C1, slow skeletal and cardiac type [K05865]
* TNNI3 (102575200): troponin I3, cardiac type [K12044]
* TNNT2 (102568680): troponin T2, cardiac type [K12045]
* TPM1 (102562451): tropomyosin 1 (alpha) [K10373]
* TPM2 (102564090): tropomyosin 2 (beta) [K10374]
* TPM3 (102557705): tropomyosin 3 [K09290]
* TPM4 (102563083): tropomyosin 4 [K10375]
* ACTC1 (106736711): actin, alpha, cardiac muscle 1 [K12314]
* 102570695: actin, aortic smooth muscle [K12314]
* MYH6 (102576117): myosin-7 [K17751]
* MYL2 (102563829): myosin light chain 2 [K10351]
* MYL3 (102565509): myosin light chain 3 [K12749]
* MYL4 (102571199): myosin light chain 4 [K12750]
* PLN (102561464): phospholamban [K05852]
* ATP2A3 (102563916): ATPase sarcoplasmic/endoplasmic reticulum Ca2+ transporting 3 [K05853; EC 7.2.2.10]
* ATP2A1 (102563371): ATPase sarcoplasmic/endoplasmic reticulum Ca2+ transporting 1 [K05853; EC 7.2.2.10]
* ATP2A2 (106736928): ATPase sarcoplasmic/endoplasmic reticulum Ca2+ transporting 2 [K05853; EC 7.2.2.10]
* AGT (102570643): angiotensinogen [K09821]
* AGTR1 (102569750): angiotensin II receptor type 1 [K04166]
* AGTR2 (102565205): angiotensin II receptor type 2 [K04167]
* ADRA1A (102557676): adrenoceptor alpha 1A [K04135]
* ADRA1D (102563347): adrenoceptor alpha 1D [K04137]
* GNAQ (102565550): guanine nucleotide-binding protein G(q) subunit alpha [K04634]
* PLCB3 (102576994): 1-phosphatidylinositol 4,5-bisphosphate phosphodiesterase beta-3 [K05858; EC 3.1.4.11]
* PLCB2 (102572359): phospholipase C beta 2 [K05858; EC 3.1.4.11]
* PLCB1 (102566880): phospholipase C beta 1 [K05858; EC 3.1.4.11]
* PLCB4 (102560430): phospholipase C beta 4 [K05858; EC 3.1.4.11]
* PRKCA (102572836): protein kinase C alpha [K02677; EC 2.7.11.13]
* PPP1R1A (102564322): protein phosphatase 1 regulatory subunit 1A [K08050]
* 106737342: mitogen-activated protein kinase 3 [K04371; EC 2.7.11.24]
* MAPK1 (102561718): mitogen-activated protein kinase 1 [K04371; EC 2.7.11.24]
* 109282845: mitogen-activated protein kinase 3-like [K04371; EC 2.7.11.24]
* RPS6KA5 (102576860): ribosomal protein S6 kinase A5 [K04445; EC 2.7.11.1]
* CREB1 (102564978): cAMP responsive element binding protein 1 [K05870]
* ATF2 (102572172): activating transcription factor 2 [K04450]
* ATF4 (102564186): activating transcription factor 4 [K04374]
* CREB3L4 (102571170): cAMP responsive element binding protein 3 like 4 [K09048]
* CREB3L3 (102562994): cAMP responsive element binding protein 3 like 3 [K09048]
* CREB3L2 (102574172): cAMP responsive element binding protein 3 like 2 [K09048]
* CREB3 (102565945): cyclic AMP-responsive element-binding protein 3-like protein 3 [K09048]
* CREB3L1 (102558288): cAMP responsive element binding protein 3 like 1 [K09048]
* CREB5 (102576266): cAMP responsive element binding protein 5 [K09047]
* ATF6B (102575911): activating transcription factor 6 beta [K09049]
* CREM (102572920): cAMP responsive element modulator [K09052]
* BCL2 (102564752): BCL2, apoptosis regulator [K02161]
* RAPGEF3 (102574517): Rap guanine nucleotide exchange factor 3 [K08014]
* RAPGEF4 (102568614): Rap guanine nucleotide exchange factor 4 [K04351]
* MAPK12 (102571419): mitogen-activated protein kinase 12 [K04441; EC 2.7.11.24]
* MAPK11 (102571177): mitogen-activated protein kinase 11 [K04441; EC 2.7.11.24]
* MAPK13 (106736779): mitogen-activated protein kinase 13 [K04441; EC 2.7.11.24]
* MAPK14 (102565670): mitogen-activated protein kinase 14 [K04441; EC 2.7.11.24]
* GNAI2 (106737098): G protein subunit alpha i2 [K04630]
* GNAI1 (102571369): G protein subunit alpha i1 [K04630]
* GNAI3 (102567683): G protein subunit alpha i3 [K04630]
* PIK3CG (102559272): phosphatidylinositol-4,5-bisphosphate 3-kinase catalytic subunit gamma [K21289; EC 2.7.1.153]
* PIK3R5 (102559047): phosphoinositide-3-kinase regulatory subunit 5 [K21290]
* PIK3R6 (102566809): phosphoinositide-3-kinase regulatory subunit 6 [K21290]
* AKT2 (102574794): RAC-beta serine/threonine-protein kinase [K04456; EC 2.7.11.1]
* AKT3 (102558879): AKT serine/threonine kinase 3 [K04456; EC 2.7.11.1]
* AKT1 (102564996): AKT serine/threonine kinase 1 [K04456; EC 2.7.11.1]

[Compounds on the reference map, across all species]
Calcium cation; H+; Diacylglycerol; Potassium cation; L-Noradrenaline; 3',5'-Cyclic AMP; L-Adrenaline; D-myo-Inositol 1,4,5-trisphosphate; Sodium cation; Isoproterenol

[Related pathways]
* Calcium signaling pathway; Cardiac muscle contraction
